L-arabinose degradation via L-ribulose in Dyadobacter fermentans DSM 18053

Class: Carbohydrate degradation. Proteins placed by automatic annotation (unreviewed entries).

Sub-pathway: D-xylulose 5-phosphate from L-arabinose (bacterial route)
Step 1 of 3: L-arabinose isomerase (EC 5.3.1.4). Genes: araA (Dfer_2397, C6W0K9)
  beta-L-arabinopyranose = L-ribulose [RHEA:14821]
Step 2 of 3: ribulokinase (EC 2.7.1.16). Genes: araB (Dfer_2398, C6W0L0)
  L-ribulose + ATP = L-ribulose 5-phosphate + ADP + H(+) [RHEA:22072]
  D-ribulose + ATP = D-ribulose 5-phosphate + ADP + H(+) [RHEA:17601]
